A KEGG organism pathway
Organism: Actinobacillus lignieresii (Prokaryotes > Bacteria > other Gammaproteobacteria > Actinobacillus)
The steps and any description are KEGG's general ones. This genome's genes are matched to them by orthology.

## Reactions
L-Aspartate => L-Asparagine. ATP + L-Aspartate + Ammonia <=> AMP + Diphosphate + L-Asparagine (R00483, EC 6.3.1.1). Catalysed by aspartate--ammonia ligase: asnA (NCTC10568_02216).
L-Asparagine => L-Aspartate. L-Asparagine + H2O <=> L-Aspartate + Ammonia (R00485, EC 3.5.1.1). Catalysed by L-asparaginase: ansB (NCTC10568_00156), ansA (NCTC10568_00781).
Glycine <=> L-Serine. 5,10-Methylenetetrahydrofolate + Glycine + H2O <=> Tetrahydrofolate + L-Serine (R00945, EC 2.1.2.1). Catalysed by glycine hydroxymethyltransferase: glyA (NCTC10568_01333).

This pathway is Cyanoamino acid metabolism - Actinobacillus lignieresii.
KEGG pathway alig00460
Class: Metabolism > Metabolism of other amino acids
